Organism: Quercus lobata
Source: ValleyoakCyc enzyme list, placed on PMN pathways by enzyme name (computationally predicted pathway/genome database)

Reactions in order:
1. ternatin C5 + 1-O-coumaroyl-β-D-glucose => ternatin C3 + D-glucopyranose (EC 2.3.1.-)
   enzyme: delphinidin 3-(6\"-malonyl)glucoside-3',5'-diglucoside 6\"'-p-coumaroyltransferase, encoded by QL11P009393, QL11P029599, QL12P038315

Genes (3): QL11P009393, QL11P029599, QL12P038315

The pathway described above is: ternatin C3 biosynthesis

Identifier: PWY-7280
Pathway class: Anthocyanin Biosynthesis
Linked pathways: ternatin C5 -> ternatin C5 biosynthesis
Expected taxonomic range: Magnoliopsida
Expected taxonomic range: Magnoliopsida
References: PMID 12482461, 14568080, 8991946, 9834153, 20054474

Summary (from the reference record of this pathway):
Ternatins are a group of 15 polyacetylated delphinidin glucosides that confer blue color to the petals of butterfly pea (Clitoria ternatea). The general structure of ternatins consists of malonylated delphinidin 3,3',5'-triglucosides having 3',5'-side chains with alternating D-glucose and p-coumaric acid units of varying lengths [PMID 8991946] [PMID 12482461]. Ternatins are categorized into three major groups, the A, B and D series that are characterized by either two D-glucose attached to the 3' and 5' position of the B-ring (A-series), a D-glucose and an acylated (p-coumaric acid) glucose chain (B-series) or two acylated glucose units (D-series) affixed to this position [PMID 9834153]. The variation of flower color depends on the chemical composition of the involved anthocyanins [PMID 20054474]. The blue flower color of butterfly-pea changes to other hues, such as mauve and white because of the lack of ternatins that contain acylated glucose units and an overall decreased content of anthocyanins [PMID 14568080]. The simplest ternatin is ternatin C5 (see ternatin C5 biosynthesis), which is the starting point for the formation of more complex ternatins, such as ternatin C3 (this pathway) and the most complex ternatin A1 and its intermediates. Ternatin C3 is an intermediate towards the formation of ternatin A1 which is formed through a series of acylation and glucosylation steps, however, the actual sequence and corresponding enzymes of this pathway remain to be characterized. The enzyme catalyzing the acylation of ternatin C5 to form ternatin C3 has been purified and cloned from petals of Clitoria ternatea and shown to belong to the class of serine carboxypeptide like acyltransferases utilizing 1-O-(4-coumaroyl)-β-D-glucose as acyl donor.
